1,6-anhydro-N-acetylmuramate degradation in Xenorhabdus stockiae

Class: Amino-sugar metabolism. Proteins placed by automatic annotation (unreviewed entries).

Member: anhydro-N-acetylmuramic acid kinase (EC 2.7.1.170). Genes: anmK (Xsto_00683, A0A2D0KUX1)
  1,6-anhydro-N-acetyl-beta-muramate + ATP + H2O = N-acetyl-D-muramate 6-phosphate + ADP + H(+) [RHEA:24952]
Member: N-acetylmuramic acid 6-phosphate etherase (EC 4.2.1.126). Genes: murQ (Xsto_02487, A0A2D0KNK3)
  N-acetyl-D-muramate 6-phosphate + H2O = N-acetyl-D-glucosamine 6-phosphate + (R)-lactate [RHEA:26410]
